A KEGG organism pathway
Organism: Molossus molossus (Pallas's mastiff bat) (Eukaryotes > Animals > Mammals > Chiroptera)
Derived from the reference map by orthology, which does not show that the pathway is active here.

Interactions and regulation (reference wiring, genes placed by orthology):
- PTCH1 inhibits SMO.
- SMURF2/SMURF1 activates PTCH1.
- STK36 inhibits SUFU.
- GRK5/GRK4/GRK6 activates SMO by phosphorylation.
- PRKACA/PRKACB activates SMO by phosphorylation.
- CSNK1A1 group (CSNK1A1, CSNK1G1, CSNK1G3, CSNK1G2, 118628649 [CSNK1A], 118635311 [CSNK1A], 118623459 [CSNK1E]) activates SMO by phosphorylation.

Genes:
- GSK3B (118617870): glycogen synthase kinase-3 beta isoform X1 [K03083; EC 2.7.11.26]
- SKP1 (118615636): S-phase kinase-associated protein 1 isoform X1 [K03094]
- 118621712: S-phase kinase-associated protein 1-like [K03094]
- 118638347: S-phase kinase-associated protein 1-like [K03094]
- CUL1 (118619799): cullin-1 [K03347]
- BTRC (118631987): F-box/WD repeat-containing protein 1A isoform X1 [K03362]
- FBXW11 (118643697): F-box/WD repeat-containing protein 11 isoform X1 [K03362]
- 118618357: E3 ubiquitin-protein ligase RBX1-like [K03868; EC 2.3.2.32]
- RBX1 (118624414): E3 ubiquitin-protein ligase RBX1 [K03868; EC 2.3.2.32]
- CUL3 (118625774): cullin-3 isoform X1 [K03869]
- PRKACA (118615793): cAMP-dependent protein kinase catalytic subunit alpha [K04345; EC 2.7.11.11]
- PRKACB (118626166): cAMP-dependent protein kinase catalytic subunit beta isoform X1 [K04345; EC 2.7.11.11]
- 118618825: LOW QUALITY PROTEIN: bone morphogenetic protein 4-like [K04662]
- BMP4 (118633302): bone morphogenetic protein 4 isoform X1 [K04662]
- SMURF2 (118633915): E3 ubiquitin-protein ligase SMURF2 isoform X1 [K04678; EC 2.3.2.26]
- SMURF1 (118643609): E3 ubiquitin-protein ligase SMURF1 isoform X1 [K04678; EC 2.3.2.26]
- PTCH1 (118629803): protein patched homolog 1 [K06225]
- SMO (118620268): smoothened homolog isoform X1 [K06226]
- STK36 (118625770): serine/threonine-protein kinase 36 isoform X1 [K06228; EC 2.7.11.1]
- SUFU (118632281): suppressor of fused homolog isoform X1 [K06229]
- GRK5 (118632060): G protein-coupled receptor kinase 5 isoform X1 [K08291; EC 2.7.11.16]
- GRK4 (118638950): G protein-coupled receptor kinase 4 [K08291; EC 2.7.11.16]
- GRK6 (118643634): G protein-coupled receptor kinase 6 isoform X1 [K08291; EC 2.7.11.16]
- CSNK1A1 (118616318): casein kinase I isoform X1 [K08957; EC 2.7.11.1]
- 118628649: LOW QUALITY PROTEIN: casein kinase I-like [K08957; EC 2.7.11.1]
- 118635311: LOW QUALITY PROTEIN: casein kinase I-like [K08957; EC 2.7.11.1]
- CSNK1G1 (118625131): casein kinase I isoform X1 [K08958; EC 2.7.11.1]
- CSNK1G3 (118641539): casein kinase I isoform X1 [K08958; EC 2.7.11.1]
- CSNK1G2 (118643684): casein kinase I [K08958; EC 2.7.11.1]
- 118623459: casein kinase I isoform X1 [K08960; EC 2.7.11.1]
- EN2 (118620486): homeobox protein engrailed-2 [K09319]
- EN1 (118625819): homeobox protein engrailed-1 [K09319]
- SPOPL (118625148): speckle-type POZ protein-like isoform X1 [K10523]
- SPOP (118634160): speckle-type POZ protein [K10523]
- HHAT (118637749): protein-cysteine N-palmitoyltransferase HHAT [K24678; EC 2.3.1.-]
- DISP1 (118640641): protein dispatched homolog 1 isoform X1 [K24680]

The pathway described above: Hedgehog signaling pathway - fly - Molossus molossus (Pallas's mastiff bat)
KEGG pathway mmf04341
Class: Environmental Information Processing > Signal transduction

Hedgehog (Hh) signaling plays essential roles in embryonic development and adult tissue homeostasis. It is first elucidated by genetic studies in Drosophila and the core of the Hh signaling pathway is conserved in evolution. The Hh signaling components include an important complex composed of Cos2, Fu, SuFu and Ci. In the absence of Hh, Ptc inhibits Smo and the complex promotes the formation of the Ci's repressor form CiR. In the presentation of Hh, binding Hh to Ptc relieves Smo repression, which results in Ci's activation and then the increased transcription of Hh target genes in the nucleus.
